# RNA polymerase - Anaeromyxobacter oryzae
KEGG pathway aory03020
Organism: Anaeromyxobacter oryzae (Prokaryotes > Bacteria > Myxococcota > Anaeromyxobacter)
Genes are placed on KEGG's reference pathway by orthology. The organism may not use every step.
Class: Genetic Information Processing > Transcription

Genes:
- rpoB (AMOR_54400): DNA-directed RNA polymerase subunit beta [K03043; EC 2.7.7.6]
- rpoC (AMOR_54410): DNA-directed RNA polymerase subunit beta' [K03046; EC 2.7.7.6]
- rpoA (AMOR_57410): DNA-directed RNA polymerase subunit alpha [K03040; EC 2.7.7.6]
- AMOR_14620: hypothetical protein [K03060; EC 2.7.7.6]
